Pathway: Pyrimidine metabolism - Bradyrhizobium japonicum E109
KEGG pathway bjp00240
Organism: Bradyrhizobium japonicum E109 (Prokaryotes > Bacteria > Alphaproteobacteria > Bradyrhizobium)
Projected from a reference pathway through KEGG orthologs, so not all of it need apply to this organism.
Class: Metabolism > Nucleotide metabolism

Pyrimidine deoxyribonucleotide biosynthesis, UDP => dTTP (module M00938, complete in this genome)
1) UDP => dUDP. dUDP + Thioredoxin disulfide + H2O <=> Thioredoxin + UDP (R02018, EC 1.17.4.1). Catalysed by ribonucleoside-diphosphate reductase alpha chain: RN69_26850, RN69_00030; ribonucleoside-diphosphate reductase beta chain: RN69_00025.
2) dUDP <=> dUTP. ATP + dUDP <=> ADP + dUTP (R02331, EC 2.7.4.6). Catalysed by nucleoside-diphosphate kinase: ndk (RN69_27600).
3) dUTP => dUMP. dUTP + H2O <=> dUMP + Diphosphate (R02100, EC 3.6.1.23). Catalysed by dUTP diphosphatase: RN69_03725.
4) dUMP => dTMP. dUMP + 5,10-Methylenetetrahydrofolate <=> Dihydrofolate + dTMP (R02101, EC 2.1.1.45). Catalysed by thymidylate synthase: RN69_14265.
5) dTMP => dTDP. ATP + dTMP <=> ADP + dTDP (R02094, EC 2.7.4.9). Catalysed by dTMP kinase: RN69_25390.
6) dTDP <=> dTTP. ATP + dTDP <=> ADP + dTTP (R02093, EC 2.7.4.6). Catalysed by nucleoside-diphosphate kinase: ndk.

Pyrimidine ribonucleotide biosynthesis, UMP => UDP/UTP,CDP/CTP (module M00052, complete in this genome)
1) UMP <=> UDP. ATP + UMP <=> ADP + UDP (R00158, EC 2.7.4.22). Catalysed by uridylate kinase: pyrH (RN69_23650).
2) UDP <=> UTP. ATP + UDP <=> ADP + UTP (R00156, EC 2.7.4.6). Catalysed by nucleoside-diphosphate kinase: ndk.
3) UTP => CTP. ATP + UTP + Ammonia <=> ADP + Orthophosphate + CTP (R00571, EC 6.3.4.2). Catalysed by CTP synthase: RN69_23905. Alternatively: ATP + UTP + L-Glutamine + H2O <=> ADP + Orthophosphate + CTP + L-Glutamate (R00573, EC 6.3.4.2). Catalysed by CTP synthase: RN69_23905.
4) CTP <=> CDP. ATP + CDP <=> ADP + CTP (R00570, EC 2.7.4.6). Catalysed by nucleoside-diphosphate kinase: ndk.

Deoxyribonucleotide biosynthesis, ADP/GDP/CDP/UDP => dATP/dGTP/dCTP/dUTP (module M00053, complete in this genome)
1) ADP => dADP. dADP + Thioredoxin disulfide + H2O <=> Thioredoxin + ADP (R02017, EC 1.17.4.1). Catalysed by ribonucleoside-diphosphate reductase alpha chain: RN69_26850, RN69_00030; ribonucleoside-diphosphate reductase beta chain: RN69_00025.
2) dADP => dATP. ATP + dADP <=> ADP + dATP (R01137, EC 2.7.4.6). Catalysed by nucleoside-diphosphate kinase: ndk.
3) New starting compound: GDP => dGDP. dGDP + Thioredoxin disulfide + H2O <=> GDP + Thioredoxin (R02019, EC 1.17.4.1). Catalysed by ribonucleoside-diphosphate reductase alpha chain: RN69_26850, RN69_00030; ribonucleoside-diphosphate reductase beta chain: RN69_00025.
4) dGDP => dGTP. ATP + dGDP <=> ADP + dGTP (R01857, EC 2.7.4.6). Catalysed by nucleoside-diphosphate kinase: ndk.
5) New starting compound: CDP => dCDP. dCDP + Thioredoxin disulfide + H2O <=> Thioredoxin + CDP (R02024, EC 1.17.4.1). Catalysed by ribonucleoside-diphosphate reductase alpha chain: RN69_26850, RN69_00030; ribonucleoside-diphosphate reductase beta chain: RN69_00025.
6) dCDP <=> dCTP. ATP + dCDP <=> ADP + dCTP (R02326, EC 2.7.4.6). Catalysed by nucleoside-diphosphate kinase: ndk.
7) New starting compound: UDP => dUDP. Reaction R02018 (RN69_26850, RN69_00030, RN69_00025), as in step 1 of module M00938.
8) dUDP <=> dUTP. Reaction R02331 (ndk), as in step 2 of module M00938.

De novo pyrimidine biosynthesis, glutamine (+ PRPP) => UMP (module M00051, partly present)
1) L-Glutamine => Carbamoyl phosphate. 2 ATP + L-Glutamine + HCO3- + H2O <=> 2 ADP + Orthophosphate + L-Glutamate + Carbamoyl phosphate (R00575, EC 6.3.5.5). Catalysed by carbamoyl-phosphate synthase large subunit: RN69_09510; carbamoyl-phosphate synthase small subunit: RN69_09540.
2) Carbamoyl phosphate => N-Carbamoyl-L-aspartate. Carbamoyl phosphate + L-Aspartate <=> Orthophosphate + N-Carbamoyl-L-aspartate (R01397, EC 2.1.3.2). Catalysed by aspartate carbamoyltransferase catalytic subunit: pyrB (RN69_22410).
3) N-Carbamoyl-L-aspartate <=> (S)-Dihydroorotate. (S)-Dihydroorotate + H2O <=> N-Carbamoyl-L-aspartate (R01993, EC 3.5.2.3). Catalysed by dihydroorotase: RN69_00640, RN69_35225, RN69_22405.
4) (S)-Dihydroorotate <=> Orotate. (S)-Dihydroorotate + Quinone <=> Orotate + Hydroquinone (R01868, EC 1.3.5.2). Catalysed by dihydroorotate dehydrogenase: RN69_05715.
5) Orotate + 5-Phospho-alpha-D-ribose 1-diphosphate <=> Orotidine 5'-phosphate. Orotidine 5'-phosphate + Diphosphate <=> Orotate + 5-Phospho-alpha-D-ribose 1-diphosphate (R01870, EC 2.4.2.10). Catalysed by orotate phosphoribosyltransferase: RN69_05775.
6) Orotidine 5'-phosphate => UMP. Orotidine 5'-phosphate <=> UMP + CO2 (R00965, EC 4.1.1.23). Catalysed by orotidine-5'-phosphate decarboxylase: RN69_03190.

Pyrimidine degradation, uracil => beta-alanine, thymine => 3-aminoisobutanoate (module M00046, partly present)
1) Uracil <=> 5,6-Dihydrouracil. Reaction R00978 or R00977. No gene is listed for this step.
2) 5,6-Dihydrouracil <=> 3-Ureidopropionate. 5,6-Dihydrouracil + H2O <=> 3-Ureidopropionate (R02269, EC 3.5.2.2). Catalysed by dihydropyrimidinase: RN69_08295, RN69_31305, RN69_31355.
3) 3-Ureidopropionate => beta-Alanine. 3-Ureidopropionate + H2O <=> beta-Alanine + CO2 + Ammonia (R00905, EC 3.5.1.6). Catalysed by beta-ureidopropionase / N-carbamoyl-L-amino-acid hydrolase: RN69_16715, RN69_33210.
4) New starting compound: Thymine <=> (R)-5,6-Dihydrothymine. Reaction R01415 or R11026. No gene is listed for this step.
5) (R)-5,6-Dihydrothymine <=> (R)-3-Ureidoisobutyrate. (R)-5,6-Dihydrothymine + H2O <=> (R)-3-Ureidoisobutyrate (R03055, EC 3.5.2.2). Catalysed by dihydropyrimidinase: RN69_08295, RN69_31305, RN69_31355.
6) (R)-3-Ureidoisobutyrate => (R)-3-Amino-2-methylpropanoate. (R)-3-Ureidoisobutyrate + H2O <=> (R)-3-Amino-2-methylpropanoate + CO2 + Ammonia (R04666, EC 3.5.1.6). Catalysed by beta-ureidopropionase / N-carbamoyl-L-amino-acid hydrolase: RN69_16715, RN69_33210.

Further reactions
3-Oxopropanoate => 3-Hydroxypropanoate. 3-Hydroxypropanoate + NADP+ <=> 3-Oxopropanoate + NADPH + H+ (R09289, EC 1.1.1.-). Catalysed by 3-hydroxy acid dehydrogenase / malonic semialdehyde reductase: RN69_31065.
Uracil => UMP. UMP + Diphosphate <=> Uracil + 5-Phospho-alpha-D-ribose 1-diphosphate (R00966, EC 2.4.2.9). Catalysed by uracil phosphoribosyltransferase: RN69_10545, RN69_12820.
UMP => Uridine. UMP + H2O <=> Uridine + Orthophosphate (R00963, EC 3.1.3.5). Catalysed by 5'-nucleotidase: RN69_34640; 5'/3'-nucleotidase: RN69_24235.
dUMP => dUDP. ATP + dUMP <=> ADP + dUDP (R02098, EC 2.7.4.9). Catalysed by dTMP kinase: RN69_25390.
dUMP => Deoxyuridine. dUMP + H2O <=> Deoxyuridine + Orthophosphate (R02102, EC 3.1.3.5, 3.1.3.89). Catalysed by 5'-nucleotidase: RN69_34640; 5'/3'-nucleotidase: RN69_24235; 5'-nucleotidase: RN69_35240.
dTMP => Thymidine. dTMP + H2O <=> Thymidine + Orthophosphate (R01569, EC 3.1.3.5, 3.1.3.89). Catalysed by 5'-nucleotidase: RN69_34640; 5'/3'-nucleotidase: RN69_24235; 5'-nucleotidase: RN69_35240.
dTTP => dTMP. dTTP + H2O <=> dTMP + Diphosphate (R11323, EC 3.6.1.9, 3.6.1.-). Catalysed by nucleoside triphosphate diphosphatase: RN69_25565; nucleoside triphosphate pyrophosphatase: RN69_02975, RN69_06590.
UTP => UMP. UTP + H2O <=> UMP + Diphosphate (R00662, EC 3.6.1.9, 3.6.1.-). Catalysed by nucleoside triphosphate diphosphatase: RN69_25565; nucleoside triphosphate pyrophosphatase: RN69_02975, RN69_06590.
CTP => CMP. CTP + H2O <=> CMP + Diphosphate (R00515, EC 3.6.1.9, 3.6.1.-). Catalysed by nucleoside triphosphate diphosphatase: RN69_25565; nucleoside triphosphate pyrophosphatase: RN69_02975, RN69_06590.
Cytosine => Uracil. Cytosine + H2O <=> Uracil + Ammonia (R00974, EC 3.5.4.1). Catalysed by cytosine/creatinine deaminase: RN69_29110; cytosine/creatinine deaminase: RN69_24045.
CMP => Cytidine. CMP + H2O <=> Cytidine + Orthophosphate (R00511, EC 3.1.3.5). Catalysed by 5'-nucleotidase: RN69_34640; 5'/3'-nucleotidase: RN69_24235.
CMP <=> CDP. ATP + CMP <=> ADP + CDP (R00512, EC 2.7.4.25). Catalysed by CMP/dCMP kinase: RN69_03615.
dCMP => Deoxycytidine. dCMP + H2O <=> Deoxycytidine + Orthophosphate (R01664, EC 3.1.3.5, 3.1.3.89). Catalysed by 5'-nucleotidase: RN69_34640; 5'/3'-nucleotidase: RN69_24235; 5'-nucleotidase: RN69_35240.
dCMP <=> dCDP. ATP + dCMP <=> ADP + dCDP (R01665, EC 2.7.4.25). Catalysed by CMP/dCMP kinase: RN69_03615.
2'-Deoxy-5-hydroxymethylcytidine-5'-diphosphate => 2'-Deoxy-5-hydroxymethylcytidine-5'-triphosphate. 2'-Deoxy-5-hydroxymethylcytidine-5'-diphosphate + ATP <=> 2'-Deoxy-5-hydroxymethylcytidine-5'-triphosphate + ADP (R00139, EC 2.7.4.6). Catalysed by nucleoside-diphosphate kinase: ndk.
dCTP => dUTP. dCTP + H2O <=> dUTP + Ammonia (R02325, EC 3.5.4.13). Catalysed by dCTP deaminase: RN69_05550.
5-Methylcytosine => Thymine. 5-Methylcytosine + H2O <=> Thymine + Ammonia (R01411, EC 3.5.4.1). Catalysed by cytosine/creatinine deaminase: RN69_29110; cytosine/creatinine deaminase: RN69_24045.
2',3'-Cyclic UMP => 3'-UMP. 2',3'-Cyclic UMP + H2O <=> 3'-UMP (R03538, EC 3.1.4.16). Catalysed by 2',3'-cyclic-nucleotide 2'-phosphodiesterase: RN69_40160.
3'-UMP => Uridine. 3'-UMP + H2O <=> Uridine + Orthophosphate (R01877, EC 3.1.3.6). Catalysed by 5'/3'-nucleotidase: RN69_24235.
2',3'-Cyclic CMP => 3'-CMP. 2',3'-Cyclic CMP + H2O <=> 3'-CMP (R03929, EC 3.1.4.16). Catalysed by 2',3'-cyclic-nucleotide 2'-phosphodiesterase: RN69_40160.
3'-CMP => Cytidine. 3'-CMP + H2O <=> Cytidine + Orthophosphate (R02370, EC 3.1.3.6). Catalysed by 5'/3'-nucleotidase: RN69_24235.

Modules complete in this genome
Pyrimidine ribonucleotide biosynthesis, UMP => UDP/UTP,CDP/CTP (M00052)
Deoxyribonucleotide biosynthesis, ADP/GDP/CDP/UDP => dATP/dGTP/dCTP/dUTP (M00053)
Pyrimidine deoxyribonucleotide biosynthesis, UDP => dTTP (M00938)
